Path2Models BMID000000141332: Nitrogen metabolism
Organism: Sulfurihydrogenibium sp. (strain YO3AOP1)
26 reactions and 23 genes.
The model assigns no subsystems; reactions are grouped by the KEGG pathway of their KEGG reaction, so a group may be only a fragment of its pathway. Arrows are two-way because the pipeline did not curate directions.

reaction | equation | compartment | EC | gene rule | PMID
MNXR32767_i: L-Glutamate:ammonia ligase (ADP-forming) | H(+) + L-glutamine zwitterion + ADP + phosphate <-> NH4(+) + ATP + L-glutamate | intracellular | 6.3.1.2 | SYO3AOP1_1073 or MetaCyc_GI6I_1117_MONOMER | -
MNXR31609_i: L-Glutamate:NADP+ oxidoreductase (transaminating) | H(+) + 2-oxoglutarate + L-glutamine zwitterion + NADPH <-> NADP(+) + 2 L-glutamate | intracellular | 1.4.1.13 | SYO3AOP1_0539 or SYO3AOP1_1117 or SYO3AOP1_0388 or MetaCyc_GI6I_562_MONOMER | -
MNXR31608_i: L-glutamate:NAD+ oxidoreductase (transaminating) | H(+) + NADH(2-) + 2-oxoglutarate + L-glutamine zwitterion <-> NAD(+) + 2 L-glutamate | intracellular | 1.4.1.14 | SYO3AOP1_0539 or SYO3AOP1_1117 or SYO3AOP1_0388 or MetaCyc_GI6I_562_MONOMER | -
MNXR32818_i: L-glutamate:NAD+ oxidoreductase (deaminating) | H2O + NAD(+) + L-glutamate <-> H(+) + NADH(2-) + NH4(+) + 2-oxoglutarate | intracellular | 1.4.1.2, 1.4.1.3, 1.4.1.4 | SYO3AOP1_0388 or SYO3AOP1_0539 or SYO3AOP1_1117 | -
MNXR33333_i: L-Glutamate:NADP+ oxidoreductase (deaminating) | H2O + NADP(+) + L-glutamate <-> H(+) + NH4(+) + 2-oxoglutarate + NADPH | intracellular | 1.4.1.13, 1.4.1.2, 1.4.1.3, 1.4.1.4 | SYO3AOP1_0388 or SYO3AOP1_0539 or SYO3AOP1_1117 or MetaCyc_GI6I_562_MONOMER | -
MNXR35431_i: L-glutamate:ferredoxin oxidoreductase (transaminating) | 2 H(+) + 2 reduced ferredoxin + 2-oxoglutarate + L-glutamine zwitterion <-> 2 oxidized ferredoxin + 2 L-glutamate | intracellular | 1.4.7.1 | MetaCyc_GI6I_562_MONOMER or MetaCyc_GI6I_1161_MONOMER | -
MNXR56716_i: Ammonia:ferredoxin oxidoreductase | 7 H(+) + nitrite + 6 reduced ferredoxin <-> NH4(+) + 6 oxidized ferredoxin + 2 H2O | intracellular | 1.7.7.1 | SYO3AOP1_0048 | -
MNXR7602_i: nitrite:ferredoxin oxidoreductase | nitrite + 2 oxidized ferredoxin + H2O <-> 2 reduced ferredoxin + nitrate | intracellular | 1.7.7.2 | SYO3AOP1_0053 or SYO3AOP1_0438 or SYO3AOP1_0441 or MetaCyc_GI6I_461_MONOMER | -
MNXR56726_i: nitrite:acceptor oxidoreductase | nitrite + H2O + an oxidized electron acceptor <-> nitrate + AH2 | intracellular | 1.7.99.4 | SYO3AOP1_0053 or SYO3AOP1_0438 or SYO3AOP1_0441 or MetaCyc_GI6I_461_MONOMER | -
MNXR10236_i: nitrite:NAD+ oxidoreductase | H(+) + NADH(2-) + nitrate <-> nitrite + H2O + NAD(+) | intracellular | 1.17.3.2, 1.7.1.1, 1.7.1.2 | SYO3AOP1_0053 or SYO3AOP1_0438 or SYO3AOP1_0441 | -
MNXR7368_i: ammonia:NAD+ oxidoreductase | 2 H(+) + NADH(2-) + hydroxylamine <-> NH4(+) + H2O + NAD(+) | intracellular | 1.7.1.10, 1.7.99.1 | SYO3AOP1_0462 | -
MNXR3817_i: nitrous-oxide:NAD+ oxidoreductase | H2O + dinitrogen oxide + NAD(+) <-> H(+) + NADH(2-) + 2 nitric oxide | intracellular | 1.7.1.14, 1.7.2.5, 1.7.99.7 | SYO3AOP1_0472 | -
MNXR55793_i: NIRBD-RXN.c | 5 H(+) + 3 NADH(2-) + nitrite <-> NH4(+) + 2 H2O + 3 NAD(+) | intracellular | 1.6.6.-, 1.7.1.4 | SYO3AOP1_0048 | -
MNXR19023_i: R09809 | H2O + dinitrogen oxide <-> NH4(+) + nitric oxide | intracellular | 1.7.1.14 | SYO3AOP1_0472 | -
MNXR55794_i: Nitrite reductase (NAD(P)H) | 5 H(+) + nitrite + 3 NADPH <-> NH4(+) + 2 H2O + 3 NADP(+) | intracellular | 1.7.1.4 | SYO3AOP1_0048 | -
MNXR6576_i: nitrite:NADP+ oxidoreductase | H(+) + nitrate + NADPH <-> nitrite + H2O + NADP(+) | intracellular | 1.7.1.1, 1.7.1.2, 1.7.1.3 | SYO3AOP1_0053 or SYO3AOP1_0438 or SYO3AOP1_0441 or MetaCyc_GI6I_461_MONOMER | -
MNXR9366_i: nitrous-oxide:NADP+ oxidoreductase | H2O + NADP(+) + dinitrogen oxide <-> H(+) + 2 nitric oxide + NADPH | intracellular | 1.7.1.14, 1.7.2.5 | SYO3AOP1_0472 or MetaCyc_GI6I_495_MONOMER | -
MNXR14661_i: nitric-oxide:ferricytochrome-c oxidoreductase | H2O + nitric oxide + ferricytochrome c <-> H(+) + nitrite + ferrocytochrome c | intracellular | 1.7.2.1 | SYO3AOP1_0462 | -
MNXR14561_i: nitrous-oxide:ferricytochrome-c oxidoreductase | H2O + 2 ferricytochrome c + dinitrogen oxide <-> 2 H(+) + 2 nitric oxide + 2 ferrocytochrome c | intracellular | 1.7.2.5 | SYO3AOP1_0472 | -
MNXR16264_i: ammonia:ferricytochrome-c oxidoreductase | 6 H(+) + nitrite + 6 ferrocytochrome c <-> NH4(+) + 2 H2O + 6 ferricytochrome c | intracellular | 1.7.2.2 | SYO3AOP1_0048 | -
MNXR14622_i: Nitrile aminohydrolase | 2 H2O + a nitrile <-> NH4(+) + fatty acid anion | intracellular | 3.5.5.1, 3.5.5.2, 3.5.5.5, 3.5.5.7 | MetaCyc_GI6I_816_MONOMER or MetaCyc_GI6I_1506_MONOMER | -
MNXR6370_i: Carbon-dioxide:ammonia ligase (ADP-forming,carbamate-phosphorylating) | 3 H(+) + carbamoyl phosphate(2-) + 2 ADP + phosphate <-> CO(2) + NH4(+) + H2O + 2 ATP | intracellular | 6.3.4.16 | MetaCyc_GI6I_1410_MONOMER | -
MNXR2856_i: carbonate hydro-lyase (carbon-dioxide-forming) | H(+) + bicarbonate <-> CO(2) + H2O | intracellular | 1.6.5.4, 4.2.1.1 | SYO3AOP1_0578 or SYO3AOP1_1765 or MetaCyc_GI6I_602_MONOMER or MetaCyc_GI6I_1817_MONOMER | -
MNXR59187_i: nitric-oxide:oxidized azurin oxidoreductase | H2O + nitric oxide + an oxidized azurin <-> H(+) + nitrite + a reduced azurin | intracellular | 1.7.2.1 | SYO3AOP1_0462 | -
MNXR59104_i: ethylnitronate:oxygen 2-oxidoreductase (nitrite-forming) | H(+) + nitrite + H2O + flavin mononucleotide + acetaldehyde <-> FMNH2 + nitroethane + dioxygen | intracellular | 1.13.12.16 | SYO3AOP1_0405 | -
MNXR19022_i: R09808 | dinitrogen oxide + dinitrogen <-> hydrogen azide + nitric oxide | intracellular | 1.7.1.14 | SYO3AOP1_0472 | -

Genes: SYO3AOP1_0539, SYO3AOP1_1117, SYO3AOP1_0388, MetaCyc_GI6I_562_MONOMER, SYO3AOP1_1073, MetaCyc_GI6I_1117_MONOMER, SYO3AOP1_0053, SYO3AOP1_0438, SYO3AOP1_0441, MetaCyc_GI6I_461_MONOMER, SYO3AOP1_0405, SYO3AOP1_0462, SYO3AOP1_0048, SYO3AOP1_0578, SYO3AOP1_1765, MetaCyc_GI6I_602_MONOMER, MetaCyc_GI6I_1817_MONOMER, SYO3AOP1_0472, MetaCyc_GI6I_495_MONOMER, MetaCyc_GI6I_1161_MONOMER, MetaCyc_GI6I_816_MONOMER, MetaCyc_GI6I_1506_MONOMER, MetaCyc_GI6I_1410_MONOMER